EMBL GEMs Marinobacter zhejiangensis CGMCC 1 7061: Methylglyoxal Metabolism
Organism: Marinobacter zhejiangensis CGMCC 1 7061
4 reactions and 6 genes.
The model file names no subsystems; reactions are grouped by the subsystem or pathway that their identifiers have in BiGG, VMH, KEGG or MetaCyc, so a group may be only a fragment of its pathway.

1. Methylglyoxal synthase, EC 4.2.3.3
   Dihydroxyacetone phosphate -> Methylglyoxal + Phosphate  (cytosol)
   Genes: WP_092020174.1 (can also be spontaneous)

2. Aldose reductase (methylglyoxal), EC 1.1.1.-
   H+ + Methylglyoxal + NADPH -> Acetol + NADP+  (cytosol)
   Genes: WP_092021088.1

3. Lactoylglutathione lyase, EC 4.4.1.5
   Reduced glutathione + Methylglyoxal -> (R)-S-Lactoylglutathione  (cytosol)
   Genes: WP_092021266.1 or WP_092025653.1

4. Hydroxyacylglutathione hydrolase, EC 3.1.2.6
   H2O + (R)-S-Lactoylglutathione -> Reduced glutathione + H+ + D-Lactate  (cytosol)
   Genes: WP_092023258.1 or WP_092023972.1